Organism: Bacillus zhangzhouensis. Proteins placed by automatic annotation (unreviewed entries).

Member: pyridoxal 5'-phosphate synthase (glutamine hydrolyzing) (EC 4.3.3.6). Genes: pdxS (BA70_14490, A0A081L6P0)
  aldehydo-D-ribose 5-phosphate + D-glyceraldehyde 3-phosphate + L-glutamine = pyridoxal 5'-phosphate + L-glutamate + phosphate + 3 H2O + H(+) [RHEA:31507]
Member: pyridoxal 5'-phosphate synthase (glutamine hydrolyzing) (EC 4.3.3.6); glutaminase (EC 3.5.1.2). Genes: pdxT (BA70_14485, A0A081L6N9)
  aldehydo-D-ribose 5-phosphate + D-glyceraldehyde 3-phosphate + L-glutamine = pyridoxal 5'-phosphate + L-glutamate + phosphate + 3 H2O + H(+) [RHEA:31507]
  L-glutamine + H2O = L-glutamate + NH4(+) [RHEA:15889]

Pathway: pyridoxal 5'-phosphate biosynthesis (cofactor biosynthesis) in Bacillus zhangzhouensis.
